Aromatic Compound degradation in Actinoalloteichus hymeniacidonis HPA177 T DSM 45092 T
Subsystem of EMBL GEMs Actinoalloteichus hymeniacidonis HPA177 T DSM 45092 T, a genome-scale metabolic model of Actinoalloteichus hymeniacidonis HPA177 T DSM 45092 T. It holds 6 reactions and 4 genes.
The model file names no subsystems; reactions are grouped by the subsystem or pathway that their identifiers have in BiGG, VMH, KEGG or MetaCyc, so a group may be only a fragment of its pathway.

1. Benzoylsuccinyl-CoA thiolase
   CoA + 4 H+ + O-Succinylbenzoyl-CoA <=> Succinyl-CoA + Benzoyl-CoA  (cytosol)

2. Succinyl:4-hydroxybenzoate CoA transferase
   4-Hydroxybenzoate + Succinyl-CoA <=> Succinate + 4 hydroxybenoyl CoA  (cytosol)

3. 4-hydroxybenzoylCoA reducatse
   6 H+ + 4 hydroxybenoyl CoA + Ferredoxin (reduced form 4:2) => H2O + Benzoyl-CoA + Ferredoxin (oxidized form 4:2)  (cytosol)

4. Benzyl alcohol dehydrogenase, EC 1.1.1.90
   NAD+ + Benzyl alcohol <=> H+ + NADH + Benzaldehyde  (cytosol)
   Genes: WP_069847173.1 or WP_069849590.1

5. Benzaldehyde dehydrogenase, EC 1.2.1.29
   H2O + NAD+ + Benzaldehyde => 2 H+ + NADH + Benzoate  (cytosol)
   Genes: WP_069847051.1 or WP_069849155.1

6. VNDH 2, EC 1.2.1.64
   H2O + NAD+ + 4-Hydroxybenzaldehyde => 4-Hydroxybenzoate + 2 H+ + NADH  (cytosol)
   Genes: WP_069849155.1

Genes: WP_069847173.1, WP_069849590.1, WP_069847051.1, WP_069849155.1